Castellaniella ginsengisoli 145852
==================================

Carbohydrate-active enzymes of this genome, by CAZy family (locus or protein name [GenBank protein]).
Taxonomy ID: 546114
Lineage: cellular organisms; Bacteria; Pseudomonadati; Pseudomonadota; Betaproteobacteria; Burkholderiales; Alcaligenaceae; Castellaniella
Glycoside Hydrolases (GH) in 17 proteins; GlycosylTransferases (GT) in 34 proteins; Carbohydrate Esterases (CE) in 3 proteins; Carbohydrate-Binding Modules (CBM) in 5 proteins

GH3
  ABRY92_12550 (NagZ) [XDJ60794.1]
GH23
  ABRY92_04895 [XDJ61941.1]
  ABRY92_09315 [XDJ60212.1]
GH23+CBM50
  ABRY92_06650 [XDJ62256.1]
GH31
  ABRY92_05820 [XDJ62105.1]
GH73
  ABRY92_02740 (FlgJ) [XDJ61554.1]
GH102
  ABRY92_06380 [XDJ62204.1]
GH103
  ABRY92_12470 (MltB) [XDJ60778.1]
GHnc
  ABRY92_13975 [XDJ61045.1]
  ABRY92_00760 (fragment) [XDJ62485.1]
  ABRY92_00705 [XDJ61181.1]
  ABRY92_02210 [XDJ61457.1]
  ABRY92_09850 [XDJ60310.1]
  ABRY92_01250 (MltG) [XDJ61283.1]
GT2
  ABRY92_07240 [XDJ59816.1]
  ABRY92_05120 [XDJ61981.1]
  ABRY92_04525 [XDJ61873.1]
  ABRY92_06570 (PgaC) [XDJ62242.1]
  ABRY92_03245 [XDJ61637.1]
  ABRY92_01675 [XDJ61363.1]
GT2+GTnc
  ABRY92_01690 [XDJ61366.1]
GT4
  ABRY92_05640 [XDJ62075.1]
  ABRY92_03235 [XDJ61635.1]
  ABRY92_07300 [XDJ59828.1]
  ABRY92_07315 [XDJ59831.1]
  ABRY92_03230 [XDJ61634.1]
  ABRY92_05630 [XDJ62390.1]
  ABRY92_03255 [XDJ61639.1]
  ABRY92_07245 [XDJ59817.1]
  ABRY92_07280 [XDJ59824.1]
  ABRY92_07235 [XDJ59815.1]
  ABRY92_09050 [XDJ60161.1]
  ABRY92_05645 [XDJ62391.1]
GT9
  ABRY92_03220 (fragment) [XDJ62369.1]
  ABRY92_09060 (WaaC) [XDJ60163.1]
GT19
  ABRY92_01180 (LpxB) [XDJ61269.1]
GT25
  ABRY92_03260 [XDJ61640.1]
GT28
  ABRY92_05895 (MurG) [XDJ62120.1]
GT30
  ABRY92_09065 [XDJ60164.1]
GT51
  ABRY92_08865 [XDJ60128.1]
  ABRY92_06835 (MtgA) [XDJ62291.1]
GT104
  ABRY92_03920 (EarP) [XDJ62376.1]
GT107+GT107
  ABRY92_13055 [XDJ60882.1]
GT119
  ABRY92_06990 (RodA) [XDJ62321.1]
  ABRY92_05900 (FtsW) [XDJ62121.1]
GTnc
  ABRY92_07295 [XDJ59827.1]
  ABRY92_07335 (PseG) [XDJ59835.1]
CE4
  ABRY92_13220 (PuuE) [XDJ60913.1]
CE4+GH153
  ABRY92_06565 (PgaB) [XDJ62241.1]
CE11
  ABRY92_05865 (LpxC) [XDJ62114.1]
CBM48+GH13
  ABRY92_02200 (GlgX) [XDJ61456.1]
  ABRY92_02205 (GlgB) [XDJ62354.1]
CBM50
  ABRY92_03810 [XDJ61741.1]
  ABRY92_13690 [XDJ60996.1]